Organism: Marchantia polymorpha
Source: MapMan bin assignment (MapMan store resource 538)

SWI-B complexes (1):
mapoly0013s0162

Plastid nucleoid-associated activities (1):
mapoly0037s0067

DNA homeostasis (1):
mapoly0162s0013

MapMan bin: Chromatin organisation > organelle machinery
Identifier: 12.7
Parent bin: Chromatin organisation
Child terms with annotated genes: Chromatin organisation > organelle machinery > SWI-B chromatin-remodeling complexes (1); Chromatin organisation > organelle machinery > plastid nucleoid-associated activities (1); Chromatin organisation > organelle machinery > DNA homeostasis (1)
